# Oxidative phosphorylation - Pangasianodon hypophthalmus (striped catfish)
KEGG pathway phyp00190
Organism: Pangasianodon hypophthalmus (striped catfish) (Eukaryotes > Animals > Fishes > Siluriformes)
Derived from the reference map by orthology, which does not show that the pathway is active here.
Class: Metabolism > Energy metabolism

## Reactions
* Succinate + Quinone => Fumarate + Hydroquinone. Quinone + Succinate <=> Hydroquinone + Fumarate (R02164, EC 1.3.5.1). Catalysed by succinate dehydrogenase (ubiquinone) flavoprotein subunit: sdha (113535102); succinate dehydrogenase (ubiquinone) cytochrome b560 subunit: sdhc (113533341); succinate dehydrogenase (ubiquinone) membrane anchor subunit: sdhdb (113532501).
* Ubiquinone + NADH + H+ => Ubiquinol + NAD+. Ubiquinone + NADH + H+ + 4 H+ <=> Ubiquinol + NAD+ + 4 H+ (R11945, EC 7.1.1.2). Catalysed by NADH-ubiquinone oxidoreductase chain 1: ND1 (16216580); NADH-ubiquinone oxidoreductase chain 2: ND2 (16216568); NADH-ubiquinone oxidoreductase chain 3: ND3 (16216574); NADH-ubiquinone oxidoreductase chain 4: ND4 (16216576); NADH-ubiquinone oxidoreductase chain 4L: ND4L (16216575); NADH-ubiquinone oxidoreductase chain 5: ND5 (16216579); NADH-ubiquinone oxidoreductase chain 6: ND6 (16216577); NADH dehydrogenase (ubiquinone) Fe-S protein 1: ndufs1 (113538287); NADH dehydrogenase (ubiquinone) Fe-S protein 2: ndufs2 (113540620); NADH dehydrogenase (ubiquinone) Fe-S protein 3: ndufs3 (113546697); NADH dehydrogenase (ubiquinone) Fe-S protein 7: ndufs7 (113531344); NADH dehydrogenase (ubiquinone) Fe-S protein 8: ndufs8a (113539490); NADH dehydrogenase (ubiquinone) flavoprotein 1: ndufv1 (113535185); NADH dehydrogenase (ubiquinone) flavoprotein 2: ndufv2 (113533265).
* Ubiquinone + Succinate <=> Ubiquinol + Fumarate (R13223, EC 1.3.5.1). Catalysed by succinate dehydrogenase (ubiquinone) flavoprotein subunit: sdha.

## Other genes on the map
* uqcrfs1 (113523960): cytochrome b-c1 complex subunit Rieske, mitochondrial [K00411; EC 7.1.1.8]
* 113534316: cytochrome b-c1 complex subunit Rieske, mitochondrial-like isoform X1 [K00411; EC 7.1.1.8]
* CYTB (16216578): ubiquinol-cytochrome c reductase cytochrome b subunit [K00412]
* uqcrc1 (113526373): cytochrome b-c1 complex subunit 1, mitochondrial [K00414]
* uqcrc2b (113527605): cytochrome b-c1 complex subunit 2, mitochondrial [K00415]
* 113546339: cytochrome b-c1 complex subunit 6, mitochondrial-like [K00416]
* uqcrb (113535874): ubiquinol-cytochrome c reductase subunit 7 [K00417]
* uqcrq (113542864): ubiquinol-cytochrome c reductase subunit 8 [K00418]
* uqcr10 (113535627): ubiquinol-cytochrome c reductase subunit 9 [K00419]
* 113533167: ubiquinol-cytochrome c reductase subunit 10 [K00420]
* ppa2 (113524608): inorganic pyrophosphatase-like [K01507; EC 3.6.1.1]
* ppa1a (113527607): inorganic pyrophosphatase-like [K01507; EC 3.6.1.1]
* ppa1b (113537731): inorganic pyrophosphatase [K01507; EC 3.6.1.1]
* atp4a (113532853): potassium-transporting ATPase alpha chain 1 [K01542; EC 7.2.2.19]
* atp4b (113537621): potassium-transporting ATPase subunit beta [K01543; EC 7.2.2.19]
* ATP8 (16216571): F-type H+-transporting ATPase subunit 8 [K02125]
* ATP6 (16216572): F-type H+-transporting ATPase subunit a [K02126]
* atp5pb (113535020): F-type H+-transporting ATPase subunit b [K02127]
* atp5mc3a (113525289): F-type H+-transporting ATPase subunit c [K02128]
* atp5mc1 (113527871): F-type H+-transporting ATPase subunit c [K02128]
* atp5mc3b (113538463): F-type H+-transporting ATPase subunit c [K02128]
* atp5mf (113536299): F-type H+-transporting ATPase subunit f [K02130]
* atp5pf (113537290): F-type H+-transporting ATPase subunit 6 [K02131]
* atp5f1a (113535511): F-type H+-transporting ATPase subunit alpha [K02132]
* atp5f1b (113532264): ATP synthase subunit beta, mitochondrial [K02133; EC 7.1.2.2]
* atp5f1d (113536043): F-type H+-transporting ATPase subunit delta [K02134]
* atp5f1e (113528523): F-type H+-transporting ATPase subunit epsilon [K02135]
* atp5f1c (113532333): F-type H+-transporting ATPase subunit gamma [K02136]
* atp5po (113525010): F-type H+-transporting ATPase subunit O [K02137]
* atp5pd (113527913): F-type H+-transporting ATPase subunit d [K02138]
* atp5mg (113531378): F-type H+-transporting ATPase subunit g [K02140]
* atp6v1h (113540091): V-type H+-transporting ATPase subunit H [K02144]
* atp6v1aa (113531406): V-type proton ATPase catalytic subunit A-like [K02145; EC 7.1.2.2]
* atp6v1ab (113541262): V-type proton ATPase catalytic subunit A [K02145; EC 7.1.2.2]
* atp6v0d1 (113540953): V-type H+-transporting ATPase subunit d [K02146]
* atp6v1c1a (113532535): V-type H+-transporting ATPase subunit C [K02148]
* atp6v1c2 (113538895): V-type H+-transporting ATPase subunit C [K02148]
* atp6v1c1b (113543756): V-type H+-transporting ATPase subunit C [K02148]
* atp6v1d (113531712): V-type H+-transporting ATPase subunit D [K02149]
* atp6v1e1b (113532109): V-type proton ATPase subunit E 1-like [K02150]
* atp6v1e1a (113546555): V-type proton ATPase subunit E 1-like [K02150]
* atp6v1f (113544486): V-type H+-transporting ATPase subunit F [K02151]
* atp6v1g1 (113531663): V-type H+-transporting ATPase subunit G [K02152]
* atp6v0e1 (113529640): V-type proton ATPase subunit e 1-like [K02153]
* atp6v0e2 (113542972): V-type proton ATPase subunit e 2-like [K02153]
* COX1 (16216569): cytochrome c oxidase subunit I [K02256; EC 7.1.1.9]
* cox10 (113527748): protoheme IX farnesyltransferase, mitochondrial [K02257; EC 2.5.1.141]
* cox11 (113527368): cytochrome c oxidase assembly protein subunit 11 [K02258]
* cox15 (113544435): cytochrome c oxidase assembly protein COX15 homolog [K02259; EC 1.17.99.9]
* 113546407: cytochrome c oxidase assembly protein subunit 17 [K02260]
* COX2 (16216570): cytochrome c oxidase subunit 2 [K02261]
* COX3 (16216573): cytochrome c oxidase subunit 3 [K02262]
* zgc:86599 (113525338): cytochrome c oxidase subunit 5b [K02265]
* 113528078: cytochrome c oxidase subunit 6A, mitochondrial-like [K02266]
* 113546630: cytochrome c oxidase subunit 6c [K02268]
* 113537563: cytochrome c oxidase subunit 7A-related protein, mitochondrial-like [K02270]
* 113541649: cytochrome c oxidase subunit 7b [K02271]
* 113536891: cytochrome c oxidase subunit 7c [K02272]
* 113541415: LOW QUALITY PROTEIN: cytochrome c oxidase subunit 8B, mitochondrial-like [K02273]
* atp6v0b (113540521): V-type H+-transporting ATPase 21kDa proteolipid subunit [K03661]
* ndufs4 (113536919): NADH dehydrogenase (ubiquinone) Fe-S protein 4 [K03937]
* ndufs5 (113536130): NADH dehydrogenase (ubiquinone) Fe-S protein 5 [K03938]
* ndufs6 (113543836): NADH dehydrogenase (ubiquinone) Fe-S protein 6 [K03939]
* ndufv3 (113526217): NADH dehydrogenase (ubiquinone) flavoprotein 3 [K03944]
* ndufa1 (113528929): NADH dehydrogenase (ubiquinone) 1 alpha subcomplex subunit 1 [K03945]
* ndufa2 (113524602): NADH dehydrogenase (ubiquinone) 1 alpha subcomplex subunit 2 [K03946]
* ndufa3 (113533969): NADH dehydrogenase (ubiquinone) 1 alpha subcomplex subunit 3 [K03947]
* coxfa4b (113547521): cytochrome c oxidase subunit NDUFA4 [K03948]
* ndufa5 (113532071): NADH dehydrogenase (ubiquinone) 1 alpha subcomplex subunit 5 [K03949]
* ndufa6 (113536156): NADH dehydrogenase (ubiquinone) 1 alpha subcomplex subunit 6 [K03950]
* ndufa7 (113533183): NADH dehydrogenase (ubiquinone) 1 alpha subcomplex subunit 7 [K03951]
* ndufa8 (113544177): NADH dehydrogenase (ubiquinone) 1 alpha subcomplex subunit 8 [K03952]
* ndufa9a (113546659): NADH dehydrogenase (ubiquinone) 1 alpha subcomplex subunit 9 [K03953]
* ndufa10 (113544804): NADH dehydrogenase (ubiquinone) 1 alpha subcomplex subunit 10 [K03954]
* ndufab1b (113527978): acyl carrier protein, mitochondrial-like [K03955]
* ndufa11 (113532623): NADH dehydrogenase (ubiquinone) 1 alpha subcomplex subunit 11 [K03956]
* ndufb1 (113532225): NADH dehydrogenase (ubiquinone) 1 beta subcomplex subunit 1 [K03957]
* ndufb3 (113547139): NADH dehydrogenase (ubiquinone) 1 beta subcomplex subunit 3 [K03959]
* ndufb4 (113541220): NADH dehydrogenase (ubiquinone) 1 beta subcomplex subunit 4 [K03960]
* ndufb5 (113544076): NADH dehydrogenase (ubiquinone) 1 beta subcomplex subunit 5 [K03961]
* ndufb7 (113537450): NADH dehydrogenase (ubiquinone) 1 beta subcomplex subunit 7 [K03963]
* ndufb8 (113547468): NADH dehydrogenase (ubiquinone) 1 beta subcomplex subunit 8 [K03964]
* ndufb9 (113547095): NADH dehydrogenase (ubiquinone) 1 beta subcomplex subunit 9 [K03965]
* ndufb10 (113528337): NADH dehydrogenase (ubiquinone) 1 beta subcomplex subunit 10 [K03966]
* ndufc1 (113542837): NADH dehydrogenase (ubiquinone) 1 subunit C1 [K03967]
* ndufc2 (113539250): NADH dehydrogenase (ubiquinone) 1 subunit C2 [K03968]
* 113538217: cytochrome c [K08738]
* ndufb11 (113534991): NADH dehydrogenase (ubiquinone) 1 beta subcomplex subunit 11 [K11351]
* ndufa12 (113531816): NADH dehydrogenase (ubiquinone) 1 alpha subcomplex subunit 12 [K11352]
* ndufa13 (113533392): NADH dehydrogenase (ubiquinone) 1 alpha subcomplex subunit 13 [K11353]
* lhpp (113527120): phospholysine phosphohistidine inorganic pyrophosphate phosphatase [K11725; EC 3.6.1.1, 3.1.3.-]

## Modules complete in this genome
* NADH:ubiquinone oxidoreductase, mitochondria (M00142)
* NADH dehydrogenase (ubiquinone) Fe-S protein/flavoprotein complex, mitochondria (M00143)
* NADH dehydrogenase (ubiquinone) 1 alpha subcomplex (M00146)
* Cytochrome bc1 complex respiratory unit (M00151)
* V-type ATPase, eukaryotes (M00160)
